One subsystem of EMBL GEMs Desulfobacterium vacuolatum DSM 3385, a genome-scale metabolic model of Desulfobacterium vacuolatum DSM 3385: 3 reactions and 1 gene.
The model file names no subsystems; reactions are grouped by the subsystem or pathway that their identifiers have in BiGG, VMH, KEGG or MetaCyc, so a group may be only a fragment of its pathway.

reaction | equation | compartment | EC | gene rule | PMID
L-2,3,4,5-tetrahydrodipicolinate N2-acetyltransferase | Acetyl-CoA + H2O + 2,3,4,5-Tetrahydrodipicolinate -> CoA + N-Acetyl-L-2-amino-6-oxopimelate | cytosol | 2.3.1.89 | WP_084066771.1 | -
E N-acetyl-L,L-diaminopimelate aminotransferase | L-Glutamate + N-Acetyl-L-2-amino-6-oxopimelate <-> 2-Oxoglutarate + N6-Acetyl-LL-2,6-diaminoheptanedioate | cytosol | 2.6.1.- | - | -
N-acetyl-L,L-diaminopimelate deacetylase | H2O + N6-Acetyl-LL-2,6-diaminoheptanedioate <-> LL-2,6-Diaminoheptanedioate + Acetate | cytosol | 3.5.1.47 | - | -

Subsystem: Lysine biosynthesis